Subunit: BACH1
Organism: Homo sapiens

Predicted complexes listed under this subunit:
- BACH1, NFE2L1, MAFF [hu.MAP]
- BACH1, MAFG, MAFK, HMMR, MAFB [hu.MAP2]
- BACH1, MAFK, HMMR, SACK1D, MAFB, ATP23 [hu.MAP2]
- BACH1, MAFG, MAFK, NFE2L3, MAFB, ATP23 [hu.MAP2]
- BACH1, MAFG, MAFK, FBXO22, NFE2L3, MAFB [hu.MAP2]
- BACH1, MAFG, MAFK, HMMR, FBXO22, SACK1D, NFE2L3, MAFB [hu.MAP2]
- BACH1, MAFG, MAFK, NFE2L1, NFE2L2, BACH2, MAFF, NFE2L3, MAFB [hu.MAP3]
- BACH1, MAFG, MAFK, HMMR, KRT18, NFE2L1, NFE2L2, RTL6, CYP4V2, FBXO22, BACH2, CALCOCO1, MAFF, NFE2L3 [hu.MAP3]